superpathway of pyrimidine ribonucleotides de novo biosynthesis

Organism: Chlamydomonas reinhardtii
Source: ChlamyCyc 9.0 (computationally predicted pathway/genome database)

Reaction steps:
[UMP biosynthesis I]
1. 2 ATP + L-glutamine + hydrogencarbonate + H2O => 2 H+ + L-glutamate + 2 ADP + phosphate + carbamoyl phosphate (EC 6.3.5.5; CARBPSYN-RXN)
   enzyme: carbamoyl phosphate synthetase, encoded by Cre06.g308500, Cre08.g358580; evidence: computational
2. L-aspartate + carbamoyl phosphate <=> H+ + N-carbamoyl-L-aspartate + phosphate (EC 2.1.3.2; ASPCARBTRANS-RXN)
   enzyme: aspartate carbamoyltransferase, encoded by Cre02.g079700; evidence: computational
3. H+ + N-carbamoyl-L-aspartate <=> (S)-dihydroorotate + H2O (EC 3.5.2.3; DIHYDROOROT-RXN)
   enzyme: dihydroorotase, encoded by Cre11.g467550; evidence: computational
4. an electron-transfer quinone + (S)-dihydroorotate [in] => an electron-transfer quinol + orotate [in] (EC 1.3.5.2; DIHYDROOROTATE-DEHYDROGENASE-RXN)
   enzyme: dihydroorotate dehydrogenase, encoded by Cre03.g199423; evidence: computational
5. 5-phospho-α-D-ribose 1-diphosphate + orotate <=> orotidine 5'-phosphate + diphosphate (EC 2.4.2.10; OROPRIBTRANS-RXN)
   enzyme: orotate phosphoribosyltransferase, encoded by Cre01.g048950; evidence: computational
6. H+ + orotidine 5'-phosphate => CO2 + UMP (EC 4.1.1.23; OROTPDECARB-RXN)
   enzyme: orotidine-5'-phosphate decarboxylase, encoded by Cre01.g048950; evidence: computational
[UTP and CTP de novo biosynthesis]
7. ATP + UMP => ADP + UDP (EC 2.7.4.22, 2.7.4.14; RXN-12002)
   enzyme: UMP kinase, encoded by Cre02.g093950, Cre10.g438650; evidence: computational
8. UDP + ATP => UTP + ADP (EC 2.7.4.6; UDPKIN-RXN)
   no enzyme is linked to this step in the database
9. ATP + UTP + L-glutamine + H2O => 2 H+ + ADP + phosphate + CTP + L-glutamate (EC 6.3.4.2; CTPSYN-RXN)
   enzyme: CTP synthetase, encoded by Cre09.g406050; evidence: computational

Genes (16): Cre06.g308500, Cre08.g358580, Cre02.g079700, Cre11.g467550, Cre03.g199423, Cre01.g048950, Cre02.g093950, Cre10.g438650, Cre09.g406050, Cre07.g325734, Cre16.g650550, Cre16.g654300, Cre06.g249900, Cre01.g029750, Cre12.g495550, Cre12.g558700

Identifier: PWY0-162
Synonyms: pyrimidine biosynthesis
Pathway class: Pyrimidine Ribonucleotide De Novo Biosynthesis
Sub-pathways: UTP and CTP de novo biosynthesis; UMP biosynthesis I
Linked pathways: L-glutamine -> L-glutamine biosynthesis I; L-aspartate -> L-aspartate biosynthesis; CTP -> UTP and CTP dephosphorylation I -> pyrimidine deoxyribonucleotides de novo biosynthesis I; 5-phospho-α-D-ribose 1-diphosphate -> PRPP Biosynthesis
Evidence: computational

Summary:
Supporting evidence for this pathway in Chlamydomonas reinhardtii: This pathway is on the list of Common Viridiplantae Pathways (CVP) generated for the COMET project, which includes pathways that are thought to be present in all or most Viridiplantae species including algae. All UPP pathways are automatically imported into databases regardless of Pathologic predictions.

Summary from MetaCyc:

General Background

Pyrimidine and purine nucleoside triphosphates are the activated precursors of DNA and RNA. The pyrimidine deoxyribonucleoside triphosphates dCTP and dTTP are incorporated into DNA while the ribonucleoside triphosphates CTP and UTP are incorporated into RNA. In addition, their diphosphates form activated derivatives of other molecules, such as UDP-α-D-glucose, CMP-3-deoxy-β-D-manno-octulosonate and dTDP-α-D-fucopyranose, for use in biosynthesis of polysaccharides, glycoproteins and phospholipids [PMID 9576794, 12369616, 16024685, 16669783].

In addition to de novo biosynthesis, salvage pathways reutilize exogenous free bases and nucleosides and some of the resulting pyrimidine nucleotides can enter the de novo biosynthesis pathways (see pyrimidine ribonucleosides salvage I, pyrimidine nucleobases salvage I and pyrimidine deoxyribonucleosides salvage). The de novo biosynthetic pathways consume relatively large amounts of high energy phosphate and reducing power, and thus organisms prefer to use salvage pathways when possible. However, the de novo biosynthetic pathways are necessary when exogenous precursors are limiting. In order to conserve resources, the de novo pathways are regulated both by allosteric enzymes and at the gene expression level. These essential, evolutionarily conserved biosynthetic and salvage pathways are found in both prokaryotes and eukaryotes.

The pyrimidine nucleotide de novo biosynthetic pathway derives in part from the central metabolic precursors oxaloacetate and D-ribose 5-phosphate. L-aspartate, a precursor of pyrimidine ribonucleotides, is derived from oxaloacetate, which is generated in the TCA cycle.

About This Pathway

The de novo biosynthesis of UMP appears to be one of the most ancient biochemical pathways as it is evolutionary conserved in all species. The pathway converts hydrogencarbonate, L-glutamine, L-aspartate and 5-phospho-α-D-ribose 1-diphosphate (PRPP) to UMP (UMP), a pyrimidine nucleotide that can be subsequently converted to all other pyrimidine nucleotides.

The enzyme UMP kinase catalyzes the phosphorylation of UMP to form UDP. The eukaryotic enzyme also catalyzes the phosphorylation of CMP to CDP, and was thus named UMP/CMP kinase [PMID 15604701].

The penultimate enzyme in this pathway, nucleoside diphosphate kinase (NDK), catalyzes a reaction in which the terminal phosphate of a nucleoside triphosphate is transferred to a nucleoside diphosphate - in this case, the transfer of a phosphate from the purine ATP to the pyrimidine UDP, forming UTP. The enzyme has a broad substrate specificity, and is involved in the biosynthesis of several nucleoside-triphosphates, including formation of CTP from CDP.

Interconversion between thymidine and cytidine nucleotides is possible only at the level of nucleoside triphosphates, by the glutamine (or ammonia)-dependent enzyme CTP synthetase.
